Pathway: Naphthalene degradation - Arthrobacter jiangjiafuii
KEGG pathway ajg00626
Organism: Arthrobacter jiangjiafuii (Prokaryotes > Bacteria > Actinomycetota > Arthrobacter)
The steps and any description are KEGG's general ones. This genome's genes are matched to them by orthology.
Class: Metabolism > Xenobiotics biodegradation and metabolism

[Reactions]
  1-Hydroxymethylnaphthalene => 1-Naphthaldehyde. 1-Hydroxymethylnaphthalene + NAD+ <=> 1-Naphthaldehyde + NADH + H+ (R06917, EC 1.1.1.1). Catalysed by alcohol dehydrogenase, propanol-preferring: adhP (KKR91_14085), KKR91_15350.
  (2-Naphthyl)methanol => 2-Naphthaldehyde. (2-Naphthyl)methanol + NAD+ <=> 2-Naphthaldehyde + NADH + H+ (R06927, EC 1.1.1.1). Catalysed by alcohol dehydrogenase, propanol-preferring: adhP, KKR91_15350.
